MapMan bin: Cytoskeleton organisation > microfilament network > actin polymerisation > Arp2/3 actin polymerization initiation complex > component ArpC3
Species: Chlamydomonas reinhardtii
Database: MapMan bin assignment (PLAZA 5.0)
Identifier: 20.2.2.1.5
Parent bin: Cytoskeleton organisation > microfilament network > actin polymerisation > Arp2/3 actin polymerization initiation complex

Genes assigned to this bin (1):
- CHLRE_09g397950v5 (uncharacterized protein)
